Prostaglandin biosynthesis in Psophia crepitans

Class: Lipid metabolism. Proteins placed by automatic annotation (unreviewed entries).

Member: prostaglandin-E synthase (EC 5.3.99.3). Genes: Ptges2 (PSOCRE_R03031, A0A7K9X637)
  prostaglandin H2 = prostaglandin E2 [RHEA:12893]
  prostaglandin H2 = (12S)-hydroxy-(5Z,8E,10E)-heptadecatrienoate + malonaldehyde [RHEA:48644]
Member. Genes: Ptgs2 (PSOCRE_R02296, A0A7K9XFL0), Ptgs1 (PSOCRE_R07574, A0A7K9Y1A9)
  (9Z,12Z)-octadecadienoate + AH2 + O2 = (9R)-hydroxy-(10E,12Z)-octadecadienoate + A + H2O [RHEA:75447]
  (9Z,12Z)-octadecadienoate + AH2 + O2 = (9S)-hydroxy-(10E,12Z)-octadecadienoate + A + H2O [RHEA:75459]
  (9Z,12Z)-octadecadienoate + AH2 + O2 = (13S)-hydroxy-(9Z,11E)-octadecadienoate + A + H2O [RHEA:75451]
  (9Z,12Z)-octadecadienoate + AH2 + O2 = (13R)-hydroxy-(9Z,11E)-octadecadienoate + A + H2O [RHEA:75455]
